Pathway: Arginine biosynthesis - Neokomagataea tanensis
KEGG pathway ntn00220
Organism: Neokomagataea tanensis (Prokaryotes > Bacteria > Alphaproteobacteria > Neokomagataea)
Genes are placed on KEGG's reference pathway by orthology. The organism may not use every step.
Class: Metabolism > Amino acid metabolism

Arginine biosynthesis, ornithine => arginine (module M00844, complete in this genome)
Step 1: Carbamoyl phosphate + L-Ornithine => L-Citrulline. Carbamoyl phosphate + L-Ornithine <=> Orthophosphate + L-Citrulline (R01398, EC 2.1.3.3). Catalysed by ornithine carbamoyltransferase: argF (D5366_03255).
Step 2: L-Citrulline + L-Aspartate => N-(L-Arginino)succinate. ATP + L-Citrulline + L-Aspartate <=> AMP + Diphosphate + N-(L-Arginino)succinate (R01954, EC 6.3.4.5). Catalysed by argininosuccinate synthase: D5366_00910.
Step 3: N-(L-Arginino)succinate => L-Arginine + Fumarate. N-(L-Arginino)succinate <=> Fumarate + L-Arginine (R01086, EC 4.3.2.1). Catalysed by argininosuccinate lyase: argH (D5366_03015).

Arginine biosynthesis, glutamate => acetylcitrulline => arginine (module M00845, partly present)
Step 1: L-Glutamate => N-Acetyl-L-glutamate. Acetyl-CoA + L-Glutamate <=> CoA + N-Acetyl-L-glutamate (R00259, EC 2.3.1.1). Catalysed by glutamate N-acetyltransferase / amino-acid N-acetyltransferase: argJ (D5366_02530).
Step 2: N-Acetyl-L-glutamate => N-Acetyl-L-glutamate 5-phosphate. Reaction R02649. No gene is listed for this step.
Step 3: N-Acetyl-L-glutamate 5-phosphate => N-Acetyl-L-glutamate 5-semialdehyde. N-Acetyl-L-glutamate 5-semialdehyde + Orthophosphate + NADP+ <=> N-Acetyl-L-glutamate 5-phosphate + NADPH + H+ (R03443, EC 1.2.1.38). Catalysed by N-acetyl-gamma-glutamyl-phosphate reductase: argC (D5366_05250).
Step 4: N-Acetyl-L-glutamate 5-semialdehyde => N-Acetylornithine. N-Acetylornithine + 2-Oxoglutarate <=> N-Acetyl-L-glutamate 5-semialdehyde + L-Glutamate (R02283, EC 2.6.1.11). Catalysed by acetylornithine/N-succinyldiaminopimelate aminotransferase: D5366_03250.
Step 5: N-Acetylornithine + Carbamoyl phosphate => N-Acetyl-L-citrulline. Reaction R07245. No gene is listed for this step.
Step 6: N-Acetyl-L-citrulline => L-Citrulline. N-Acetyl-L-citrulline + H2O <=> Acetate + L-Citrulline (R09107, EC 3.5.1.16). Catalysed by acetylornithine deacetylase: argE (D5366_10885).
Step 7: L-Citrulline + L-Aspartate => N-(L-Arginino)succinate. Reaction R01954 (D5366_00910), as in step 2 of module M00844.
Step 8: N-(L-Arginino)succinate => L-Arginine + Fumarate. Reaction R01086 (argH), as in step 3 of module M00844.

Ornithine biosynthesis, glutamate => ornithine (module M00028, partly present)
Step 1: L-Glutamate => N-Acetyl-L-glutamate. Reaction R00259 (argJ), as in step 1 of module M00845.
Step 2: N-Acetyl-L-glutamate => N-Acetyl-L-glutamate 5-phosphate. Reaction R02649. No gene is listed for this step.
Step 3: N-Acetyl-L-glutamate 5-phosphate => N-Acetyl-L-glutamate 5-semialdehyde. Reaction R03443 (argC), as in step 3 of module M00845.
Step 4: N-Acetyl-L-glutamate 5-semialdehyde => N-Acetylornithine. Reaction R02283 (D5366_03250), as in step 4 of module M00845.
Step 5: N-Acetylornithine => L-Ornithine. N-Acetylornithine + H2O <=> Acetate + L-Ornithine (R00669, EC 3.5.1.16). Catalysed by acetylornithine deacetylase: argE. Alternatively: N-Acetylornithine + L-Glutamate <=> L-Ornithine + N-Acetyl-L-glutamate (R02282, EC 2.3.1.35). Catalysed by glutamate N-acetyltransferase / amino-acid N-acetyltransferase: argJ.

Ornithine-ammonia cycle (module M00978, partly present)
Step 1: Ammonia => L-Glutamine. ATP + L-Glutamate + Ammonia <=> ADP + Orthophosphate + L-Glutamine (R00253, EC 6.3.1.2). Catalysed by glutamine synthetase: glnA (D5366_05125).
Step 2: L-Glutamine => Carbamoyl phosphate. 2 ATP + L-Glutamine + HCO3- + H2O <=> 2 ADP + Orthophosphate + L-Glutamate + Carbamoyl phosphate (R00575, EC 6.3.5.5). Catalysed by carbamoyl-phosphate synthase large subunit: D5366_01215; carbamoyl-phosphate synthase small subunit: D5366_01210.
Step 3: Carbamoyl phosphate => L-Citrulline. Reaction R01398 (argF), as in step 1 of module M00844.
Step 4: L-Citrulline => N-(L-Arginino)succinate. Reaction R01954 (D5366_00910), as in step 2 of module M00844.
Step 5: N-(L-Arginino)succinate => L-Arginine. Reaction R01086 (argH), as in step 3 of module M00844.
Step 6: L-Arginine => CO2 + Ammonia. Reaction R13308. No gene is listed for this step.

Further reactions
* L-Glutamine => Ammonia. L-Glutamine + H2O <=> L-Glutamate + Ammonia (R00256, EC 3.5.1.2, 6.3.5.5). Catalysed by glutaminase: D5366_07445; carbamoyl-phosphate synthase large subunit: D5366_01215; carbamoyl-phosphate synthase small subunit: D5366_01210; phosphoribosylformylglycinamidine synthase subunit PurQ / glutaminase: purQ (D5366_10835).
* 2-Oxoglutarate => L-Glutamate. L-Aspartate + 2-Oxoglutarate <=> Oxaloacetate + L-Glutamate (R00355, EC 2.6.1.1). Catalysed by aspartate aminotransferase: D5366_10050, D5366_01480, D5366_01485.

Modules complete in this genome
* Arginine biosynthesis, ornithine => arginine (M00844)
